AGORA2 Massilioclostridium coli DSM 103344, a genome-scale metabolic model of Massilioclostridium coli DSM 103344: subsystems with one or two reactions
Reactions are grouped by the subsystem they have in other AGORA2 strains.

1. acyl-CoA dehydrogenase (butanoyl-CoA), EC 1.3.8.1
   crotonoyl-CoA(4-) + proton + Nicotinamide adenine dinucleotide - reduced <-> Butanoyl-CoA + Nicotinamide adenine dinucleotide  (cytoplasm)
   Genes: BQ2683_RS02845
Subsystem: Butanoate metabolism

1. Adenine Phosphoribosyltransferase, EC 2.4.2.7, 2.4.2.8
   Adenine + 5-Phospho-alpha-D-ribose 1-diphosphate -> AMP + Diphosphate  (cytoplasm)
   Genes: BQ2683_RS04400
2. uracil phosphoribosyltransferase, EC 2.4.2.9
   5-Phospho-alpha-D-ribose 1-diphosphate + uracil -> Diphosphate + UMP  (cytoplasm)
   Genes: BQ2683_RS01530 and BQ2683_RS01835
Subsystem: Nucleotide salvage pathway

1. Alanyl Aminopeptidase (Cys-Gly), EC 3.4.11.1, 3.4.11.2, 3.4.11.23, 3.4.13.-, 3.4.13.18
   L-cysteinylglycine + Water -> L-cysteine + Glycine  (cytoplasm)
   Genes: BQ2683_RS03795 or BQ2683_RS00640 or BQ2683_RS02570
2. Gamma-glutamyltransferase, EC 2.3.2.2
   L-cysteinylglycine + L-glutamate -> Reduced glutathione + Water  (cytoplasm)
Subsystem: Glutathione metabolism

1. 4-carboxymuconolactone decarboxylase, EC 4.1.1.44
   2-Carboxy-2,5-dihydro-5-oxofuran-2-acetate + proton -> 5-Oxo-4,5-dihydrofuran-2-acetate + Carbon dioxide  (cytoplasm)
   Genes: BQ2683_RS10630 or BQ2683_RS09730
Subsystem: Benzoate degradation

1. Glucose-1-Phosphate Thymidylyltransferase, EC 2.7.7.24
   dTTP + D-Glucose 1-phosphate + proton -> dTDP-glucose(2-) + Diphosphate  (cytoplasm)
   Genes: BQ2683_RS02035
2. DTDPglucose 4, 6-Dehydratase, EC 4.2.1.46
   dTDP-glucose(2-) -> dTDP-4-dehydro-6-deoxy-alpha-D-glucose(2-) + Water  (cytoplasm)
   Genes: BQ2683_RS02045
Subsystem: Nucleotide sugar metabolism

1. Glutamyl-tRNA synthetase, EC 6.1.1.17
   ATP + L-glutamate + tRNA (Glu) -> AMP + L-Glutamyl-tRNA(Glu) + Diphosphate  (cytoplasm)
   Genes: BQ2683_RS02020 or BQ2683_RS02020
2. Prolyl-tRNA synthetase, EC 6.1.1.15
   ATP + L-proline + tRNA(Pro) -> AMP + Diphosphate + L-Prolyl-tRNA(Pro)  (cytoplasm)
   Genes: BQ2683_RS03925
Subsystem: tRNA Charging

1. Carboxylic Acid Dissociation, EC 4.2.1.1
   Carbon dioxide + Water <-> proton + Bicarbonate  (cytoplasm)
Subsystem: Miscellaneous

1. Phosphoglycolate Phosphatase, EC 3.1.3.18
   2-phosphonatoglycolate(3-) + Water -> glycolate + hydrogenphosphate  (cytoplasm)
   Genes: BQ2683_RS07500 or BQ2683_RS03190 or BQ2683_RS09035
2. L(+)-tartrate dehydratase, EC 4.2.1.32
   L-tartrate -> Water + Oxaloacetate  (cytoplasm)
   Genes: BQ2683_RS06680 or BQ2683_RS02130
Subsystem: Glyoxylate and dicarboxylate metabolism

1. Inorganic Diphosphatase, EC 3.6.1.1
   Water + Diphosphate -> proton + 2 hydrogenphosphate  (cytoplasm)
   Genes: BQ2683_RS01180
Subsystem: Oxidative phosphorylation

1. Protein-N(pai)-phosphohistidine:sugar N(pai)-phosphotransferase
   galactitol + Protein N-pros-phosphohistidine -> Galactitol 1-phosphate + Protein histidine  (cytoplasm)
   Genes: BQ2683_RS01205 or BQ2683_RS01205 or BQ2683_RS01205
Subsystem: Histone phosphorylation

1. prephenate dehydrogenase, EC 1.3.1.12
   Nicotinamide adenine dinucleotide + Prephenate -> 3-(4-hydroxyphenyl)pyruvate + Carbon dioxide + Nicotinamide adenine dinucleotide - reduced  (cytoplasm)
   Genes: BQ2683_RS06665
2. Tyrosine Transaminase, EC 2.6.1.1, 2.6.1.5, 2.6.1.57, 2.6.1.9
   2-Oxoglutarate + L-tyrosine <-> 3-(4-hydroxyphenyl)pyruvate + L-glutamate  (cytoplasm)
   Genes: BQ2683_RS01370 or BQ2683_RS02710 or BQ2683_RS04200
Subsystem: Tyrosine metabolism

1. Superoxide Dismutase, EC 1.15.1.1
   2 proton + 2 superoxide -> Hydrogen peroxide + O2  (cytoplasm)
   Genes: BQ2683_RS12285
2. hydrogen peroxide reductase (thioredoxin), EC 1.11.1.7
   Hydrogen peroxide + Reduced thioredoxin -> 2 Water + Oxidized thioredoxin  (cytoplasm)
   Genes: BQ2683_RS05960
Subsystem: ROS detoxification

1. Thioredoxin reductase (EC 1.8.1.9)
   proton + Nicotinamide adenine dinucleotide phosphate - reduced + Oxidized thioredoxin <-> Nicotinamide adenine dinucleotide phosphate + Reduced thioredoxin  (cytoplasm)
   Genes: BQ2683_RS07205 or BQ2683_RS08275 or BQ2683_RS05930
Subsystem: Sulfur metabolism

1. ATP:Pantothenate 4-Phosphotransferase, EC 2.7.1.33
   N-[(R)-pantothenoyl]-L-cysteinate + ATP <-> N-((R)-4-Phosphopantothenoyl)-L-cysteine + ADP + proton  (cytoplasm)
   Genes: BQ2683_RS07330 or BQ2683_RS03975 or BQ2683_RS13035
Subsystem: CoA catabolism